Glycine and Serine Metabolism in Perlucidibaca aquatica BK296
Subsystem of EMBL GEMs Perlucidibaca aquatica BK296, a genome-scale metabolic model of Perlucidibaca aquatica BK296. It holds 6 reactions and 9 genes.
The model file names no subsystems; reactions are grouped by the subsystem or pathway that their identifiers have in BiGG, VMH, KEGG or MetaCyc, so a group may be only a fragment of its pathway.

1. D-serine dehydrogenase
   Nicotinamide adenine dinucleotide phosphate + D-Serine <=> 2-Aminomalonate semialdehyde + H+ + Nicotinamide adenine dinucleotide phosphate - reduced  (cytosol)
   Genes: WP_068858307.1 or WP_068858374.1

2. L-serine dehydrogenase, EC 1.1.1.276
   Nicotinamide adenine dinucleotide phosphate + L-Serine <=> 2-Aminomalonate semialdehyde + H+ + Nicotinamide adenine dinucleotide phosphate - reduced  (cytosol)
   Genes: WP_068858307.1 or WP_068858374.1 or WP_068858462.1

3. Phosphoglycerate dehydrogenase, EC 1.1.1.95
   3-Phospho-D-glycerate + Nicotinamide adenine dinucleotide => 3-Phosphohydroxypyruvate + H+ + Nicotinamide adenine dinucleotide - reduced  (cytosol)
   Genes: WP_068858034.1

4. Phosphoserine transaminase, EC 2.6.1.52
   3-Phosphohydroxypyruvate + L-Glutamate => 2-Oxoglutarate + O-Phospho-L-serine  (cytosol)
   Genes: WP_068859340.1

5. Phosphoserine phosphatase (L-serine), EC 3.1.3.3
   H2O + O-Phospho-L-serine => Phosphate + L-Serine  (cytosol)
   Genes: WP_068857616.1 or WP_068858039.1 or WP_068858152.1

6. Glycine hydroxymethyltransferase, reversible, EC 2.1.2.1
   L-Serine + 5,6,7,8-Tetrahydrofolate <=> Glycine + H2O + 5,10-Methylenetetrahydrofolate  (cytosol)
   Genes: WP_068857511.1

Genes: WP_068858307.1, WP_068858374.1, WP_068857511.1, WP_068858462.1, WP_068858034.1, WP_068859340.1, WP_068857616.1, WP_068858039.1, WP_068858152.1